N(7)-methylguanine-tRNA biosynthesis in Achromobacter pulmonis

Class: tRNA modification. Proteins placed by automatic annotation (unreviewed entries).

Member: tRNA (guanine(46)-N(7))-methyltransferase (EC 2.1.1.33). Genes: trmB (LMG26788_01281, A0A6S7DTU2)
  guanosine(46) in tRNA + S-adenosyl-L-methionine = N(7)-methylguanosine(46) in tRNA + S-adenosyl-L-homocysteine [RHEA:42708]
